Pathway: Glyoxylate and dicarboxylate metabolism - Chryseobacterium scophthalmum
KEGG pathway csco00630
Organism: Chryseobacterium scophthalmum (Prokaryotes > Bacteria > Bacteroidota > Chryseobacterium)
Derived from the reference map by orthology, which does not show that the pathway is active here.
Only part of this genome's gene assignments is listed here.
Class: Metabolism > Carbohydrate metabolism

Glyoxylate cycle (module M00012, complete in this genome):
1. Acetyl-CoA + Oxaloacetate <=> Citrate. Citrate + CoA <=> Acetyl-CoA + H2O + Oxaloacetate (R00351, EC 2.3.3.1). Catalysed by citrate synthase: ACLB9Y_15815.
2. Citrate <=> cis-Aconitate. Citrate <=> cis-Aconitate + H2O (R01325, EC 4.2.1.3). Catalysed by aconitate hydratase 2 / 2-methylisocitrate dehydratase: ACLB9Y_19210; aconitate hydratase A / 2-methylisocitrate dehydratase: ACLB9Y_19205.
3. cis-Aconitate <=> Isocitrate. Isocitrate <=> cis-Aconitate + H2O (R01900, EC 4.2.1.3). Catalysed by aconitate hydratase 2 / 2-methylisocitrate dehydratase: ACLB9Y_19210; aconitate hydratase A / 2-methylisocitrate dehydratase: ACLB9Y_19205.
4. Isocitrate => Glyoxylate. Isocitrate <=> Succinate + Glyoxylate (R00479, EC 4.1.3.1). Catalysed by isocitrate/methylisocitrate lyase: aceA (ACLB9Y_02170).
5. Acetyl-CoA + Glyoxylate <=> (S)-Malate. (S)-Malate + CoA <=> Acetyl-CoA + H2O + Glyoxylate (R00472, EC 2.3.3.9). Catalysed by malate synthase: aceB (ACLB9Y_02165).
6. (S)-Malate <=> Oxaloacetate. (S)-Malate + NAD+ <=> Oxaloacetate + NADH + H+ (R00342, EC 1.1.1.37). Catalysed by malate dehydrogenase: ACLB9Y_04065.

Propanoyl-CoA metabolism, propanoyl-CoA => succinyl-CoA (module M00741, partly present):
1. Propanoyl-CoA => (S)-Methylmalonyl-CoA. Reaction R01859.
2. (S)-Methylmalonyl-CoA => (R)-Methylmalonyl-CoA. (R)-Methylmalonyl-CoA <=> (S)-Methylmalonyl-CoA (R02765, EC 5.1.99.1). Catalysed by methylmalonyl-CoA/ethylmalonyl-CoA epimerase: mce (ACLB9Y_14850).
3. (R)-Methylmalonyl-CoA <=> Succinyl-CoA (R00833, EC 5.4.99.2). Catalysed by methylmalonyl-CoA mutase: ACLB9Y_06515, scpA (ACLB9Y_18860).

Further reactions:
Acetyl-CoA => Acetoacetyl-CoA. 2 Acetyl-CoA <=> CoA + Acetoacetyl-CoA (R00238, EC 2.3.1.9). Catalysed by acetyl-CoA C-acetyltransferase: ACLB9Y_06590.
(2S)-Ethylmalonyl-CoA <=> (2R)-Ethylmalonyl-CoA (R09979, EC 5.1.99.1). Catalysed by methylmalonyl-CoA/ethylmalonyl-CoA epimerase: mce.
2-Phosphoglycolate => Glycolate. 2-Phosphoglycolate + H2O <=> Glycolate + Orthophosphate (R01334, EC 3.1.3.18). Catalysed by phosphoglycolate phosphatase: ACLB9Y_09465.
Hydrogen peroxide => Oxygen. 2 Hydrogen peroxide <=> Oxygen + 2 H2O (R00009, EC 1.11.1.6). Catalysed by catalase: ACLB9Y_09800, ACLB9Y_19275.
Glycine => L-Serine. 5,10-Methylenetetrahydrofolate + Glycine + H2O <=> Tetrahydrofolate + L-Serine (R00945, EC 2.1.2.1). Catalysed by glycine hydroxymethyltransferase: glyA (ACLB9Y_03465).
Hydroxypyruvate => D-Glycerate. D-Glycerate + NAD+ <=> Hydroxypyruvate + NADH + H+ (R01388, EC 1.1.1.26). Catalysed by glyoxylate reductase: ACLB9Y_04300.
Glycine => Ammonia. Glycine + Tetrahydrofolate + NAD+ <=> 5,10-Methylenetetrahydrofolate + Ammonia + CO2 + NADH + H+ (R01221, EC 1.4.1.27). Catalysed by glycine cleavage system P protein (glycine dehydrogenase): gcvP (ACLB9Y_05365); dihydrolipoyl dehydrogenase: lpdA (ACLB9Y_04475), lpdA (ACLB9Y_05980); glycine cleavage system T protein (aminomethyltransferase): gcvT (ACLB9Y_05630); glycine cleavage system H protein: gcvH (ACLB9Y_01465).
Glycolate <=> Glyoxylate. Glycolate + NAD+ <=> Glyoxylate + NADH + H+ (R00717, EC 1.1.1.26). Catalysed by glyoxylate reductase: ACLB9Y_04300.
L-Glutamate => L-Glutamine. ATP + L-Glutamate + Ammonia <=> ADP + Orthophosphate + L-Glutamine (R00253, EC 6.3.1.2). Catalysed by glutamine synthetase: ACLB9Y_17195.
Acetate => Acetyl-CoA. ATP + Acetate + CoA <=> AMP + Diphosphate + Acetyl-CoA (R00235, EC 6.2.1.1). Catalysed by acetyl-CoA synthetase: acs (ACLB9Y_09055).
4-Hydroxy-2-oxoglutarate <=> Pyruvate + Glyoxylate (R00470, EC 4.1.3.42). Catalysed by 2-dehydro-3-deoxyphosphogluconate aldolase / (4S)-4-hydroxy-2-oxoglutarate aldolase: ACLB9Y_14580.

Modules complete in this genome:
Glyoxylate cycle (M00012)
Glycine cleavage system (M00621)
